Organism: Saitoella complicata NRRL Y-17804. Proteins placed by automatic annotation (unreviewed entries).

Sub-pathway: XMP from IMP
Step 1 of 1: IMP dehydrogenase (EC 1.1.1.205). Genes: G7K_4317-t1 (A0A0E9NK51)
  IMP + NAD(+) + H2O = XMP + NADH + H(+) [RHEA:11708]

Pathway: XMP biosynthesis via de novo pathway (purine metabolism) in Saitoella complicata NRRL Y-17804.
